Pathway: Polyketide sugar unit biosynthesis - Comamonas odontotermitis
KEGG pathway codo00523
Organism: Comamonas odontotermitis (Prokaryotes > Bacteria > Betaproteobacteria > Comamonas)
Derived from the reference map by orthology, which does not show that the pathway is active here.
Class: Metabolism > Metabolism of terpenoids and polyketides

dTDP-L-Rha biosynthesis, Glc-1P => dTDP-L-Rha (module M00793, complete in this genome)
1) D-Glucose 1-phosphate => dTDP-glucose. dTTP + D-Glucose 1-phosphate <=> Diphosphate + dTDP-glucose (R02328, EC 2.7.7.24). Catalysed by glucose-1-phosphate thymidylyltransferase: rfbA (LAD35_21685).
2) dTDP-glucose => dTDP-4-oxo-6-deoxy-D-glucose. dTDP-glucose <=> dTDP-4-oxo-6-deoxy-D-glucose + H2O (R06513, EC 4.2.1.46). Catalysed by dTDP-glucose 4,6-dehydratase: rfbB (LAD35_21675).
3) dTDP-4-oxo-6-deoxy-D-glucose <=> dTDP-4-dehydro-beta-L-rhamnose (R06514, EC 5.1.3.13). Catalysed by dTDP-4-dehydrorhamnose 3,5-epimerase: rfbC (LAD35_21690).
4) dTDP-4-dehydro-beta-L-rhamnose => dTDP-L-rhamnose. dTDP-L-rhamnose + NADP+ <=> dTDP-4-dehydro-beta-L-rhamnose + NADPH + H+ (R02777, EC 1.1.1.133). Catalysed by dTDP-4-dehydrorhamnose reductase: LAD35_20050, rfbD (LAD35_21680).

Modules complete in this genome
  dTDP-L-Rha biosynthesis, Glc-1P => dTDP-L-Rha (M00793)
